Pathway: Carbon fixation in photosynthetic organisms - Brevibacillus parabrevis
KEGG pathway bpab00710
Organism: Brevibacillus parabrevis (Prokaryotes > Bacteria > Bacilli > Brevibacillus)
Projected from a reference pathway through KEGG orthologs, so not all of it need apply to this organism.
Class: Metabolism > Energy metabolism

Reductive pentose phosphate cycle (Calvin cycle) (module M00165, partly present)
1) CO2 + D-Ribulose 1,5-bisphosphate => 3-Phospho-D-glycerate. Reaction R00024. No gene is listed for this step.
2) 3-Phospho-D-glycerate => 3-Phospho-D-glyceroyl phosphate. ATP + 3-Phospho-D-glycerate <=> ADP + 3-Phospho-D-glyceroyl phosphate (R01512, EC 2.7.2.3). Catalysed by phosphoglycerate kinase: PSE45_25030.
3) 3-Phospho-D-glyceroyl phosphate => D-Glyceraldehyde 3-phosphate. D-Glyceraldehyde 3-phosphate + Orthophosphate + NAD+ <=> 3-Phospho-D-glyceroyl phosphate + NADH + H+ (R01061, EC 1.2.1.12, 1.2.1.59). Catalysed by glyceraldehyde 3-phosphate dehydrogenase (phosphorylating): gap (PSE45_25035); glyceraldehyde-3-phosphate dehydrogenase (NAD(P)+) (phosphorylating): PSE45_06905. Alternatively: D-Glyceraldehyde 3-phosphate + Orthophosphate + NADP+ <=> 3-Phospho-D-glyceroyl phosphate + NADPH + H+ (R01063, EC 1.2.1.59). Catalysed by glyceraldehyde-3-phosphate dehydrogenase (NAD(P)+) (phosphorylating): PSE45_06905.
4) D-Glyceraldehyde 3-phosphate <=> Glycerone phosphate (R01015, EC 5.3.1.1). Catalysed by triosephosphate isomerase (TIM): tpiA (PSE45_25025).
5) D-Glyceraldehyde 3-phosphate + Glycerone phosphate => D-Fructose 1,6-bisphosphate. D-Fructose 1,6-bisphosphate <=> Glycerone phosphate + D-Glyceraldehyde 3-phosphate (R01068, EC 4.1.2.13). Catalysed by fructose-bisphosphate aldolase, class II: fba (PSE45_26100).
6) D-Fructose 1,6-bisphosphate => D-Fructose 6-phosphate. D-Fructose 1,6-bisphosphate + H2O <=> D-Fructose 6-phosphate + Orthophosphate (R00762, EC 3.1.3.11). Catalysed by fructose-1,6-bisphosphatase II: glpX (PSE45_22830), glpX (PSE45_26085).
7) D-Fructose 6-phosphate + D-Glyceraldehyde 3-phosphate <=> D-Erythrose 4-phosphate + D-Xylulose 5-phosphate (R01067, EC 2.2.1.1). Catalysed by transketolase: tkt (PSE45_20170).
8) D-Erythrose 4-phosphate + Glycerone phosphate => Sedoheptulose 1,7-bisphosphate. Sedoheptulose 1,7-bisphosphate <=> Glycerone phosphate + D-Erythrose 4-phosphate (R01829, EC 4.1.2.13). Catalysed by fructose-bisphosphate aldolase, class II: fba.
9) From the product of step 7: D-Erythrose 4-phosphate + D-Fructose 6-phosphate => Sedoheptulose 7-phosphate + D-Glyceraldehyde 3-phosphate. Sedoheptulose 7-phosphate + D-Glyceraldehyde 3-phosphate <=> D-Erythrose 4-phosphate + D-Fructose 6-phosphate (R08575, EC 2.2.1.2). Catalysed by transaldolase: fsa (PSE45_26095).
10) From the product of step 8: Sedoheptulose 1,7-bisphosphate => Sedoheptulose 7-phosphate. Reaction R01845. No gene is listed for this step.
11) Sedoheptulose 7-phosphate + D-Glyceraldehyde 3-phosphate <=> D-Ribose 5-phosphate + D-Xylulose 5-phosphate (R01641, EC 2.2.1.1). Catalysed by transketolase: tkt.
12) D-Ribose 5-phosphate <=> D-Ribulose 5-phosphate (R01056, EC 5.3.1.6). Catalysed by ribose 5-phosphate isomerase B: rpiB (PSE45_26010).
13) From the product of step 11: D-Xylulose 5-phosphate => D-Ribulose 5-phosphate. D-Ribulose 5-phosphate <=> D-Xylulose 5-phosphate (R01529, EC 5.1.3.1). Catalysed by ribulose-phosphate 3-epimerase: rpe (PSE45_17165).
14) D-Ribulose 5-phosphate => D-Ribulose 1,5-bisphosphate. Reaction R01523. No gene is listed for this step.

Further reactions
  Oxaloacetate => (S)-Malate. (S)-Malate + NAD+ <=> Oxaloacetate + NADH + H+ (R00342, EC 1.1.1.37). Catalysed by malate dehydrogenase: mdh (PSE45_06815), mdh (PSE45_26585).
  Oxaloacetate => Phosphoenolpyruvate. ATP + Oxaloacetate <=> ADP + Phosphoenolpyruvate + CO2 (R00341, EC 4.1.1.49). Catalysed by phosphoenolpyruvate carboxykinase (ATP): pckA (PSE45_23155).
